Propanoate degradation in Salmonella enterica subsp. enterica serovar Poona

Class: Organic acid metabolism. Proteins placed by automatic annotation (unreviewed entries).

Member: methylisocitrate lyase (EC 4.1.3.30). Genes: prpB (C9F07_35765, A0A4Z0K595)
  (2S,3R)-3-hydroxybutane-1,2,3-tricarboxylate = pyruvate + succinate [RHEA:16809]
